Organism: Maribacter cobaltidurans B1, genome GCF_002269385.1 (Bacteroidota); 10 of 12 orthologous groups of one pathway present.

- MetL1, Aspartate kinase (COG0527; EC 2.7.2.4): CJ263_RS05880 (WP_094996408.1, 415 aa), CJ263_RS13140 (WP_094997691.1, 1128 aa), CJ263_RS15195 (WP_094998067.1, 813 aa)
- Asd, Aspartate-semialdehyde dehydrogenase (COG0136; EC 1.2.1.11): CJ263_RS08755 (WP_094996917.1, 329 aa)
- DapA, 4-hydroxy-tetrahydrodipicolinate synthase (COG0329; EC 4.3.3.7): CJ263_RS10975 (WP_094997314.1, 309 aa), CJ263_RS18155 (WP_094998569.1, 296 aa)
- DapB, 4-hydroxy-tetrahydrodipicolinate reductase (COG0289; EC 1.17.1.8): CJ263_RS00845 (WP_094995529.1, 233 aa)
- DapD, Tetrahydrodipicolinate N-succinyltransferase (COG2171; EC 2.3.1.117): CJ263_RS01920 (WP_094999063.1, 271 aa)
- AbgB, N-acetyldiaminopimelate deacetylase (COG1473; EC 3.5.1.47): CJ263_RS14890 (WP_094998009.1, 475 aa), CJ263_RS17565 (WP_094998466.1, 528 aa), CJ263_RS19315 (WP_094998774.1, 379 aa), CJ263_RS19950 (WP_094998870.1, 475 aa), CJ263_RS20630 (WP_229702382.1, 421 aa)
- DapF, Diaminopimelate epimerase (COG0253; EC 5.1.1.7): CJ263_RS17965 (WP_094998534.1, 258 aa)
- LysA, Diaminopimelate decarboxylase (COG0019; EC 4.1.1.20): CJ263_RS02040 (WP_094999065.1, 412 aa)
- LysX, LysW-2-aminoadipate ligase (COG0189; EC 6.3.2.43): CJ263_RS06430 (WP_094996509.1, 455 aa)
- Saccharopine reductase, EC 1.5.1.10 (COG1748): CJ263_RS09990 (WP_094997131.1, 457 aa)
Not found in this genome: ARO8 (COG1167), Lys2b (COG3320)

Pathway or system: Lysine biosynthesis.
